A KEGG organism pathway
Organism: Diaphorobacter ruginosibacter (Prokaryotes > Bacteria > Betaproteobacteria > Diaphorobacter)
Genes are placed on KEGG's reference pathway by orthology. The organism may not use every step.
Only part of this genome's gene assignments is listed here.

Reaction sequence 1
Step 1: Uracil <=> 5,6-Dihydrouracil. 5,6-Dihydrouracil + NAD+ <=> Uracil + NADH + H+ (R00977, EC 1.3.1.1). Catalysed by dihydropyrimidine dehydrogenase (NAD+) subunit PreT: H9K76_18515; dihydropyrimidine dehydrogenase (NAD+) subunit PreA: preA (H9K76_18520).
Step 2: 5,6-Dihydrouracil => 3-Ureidopropionate. 5,6-Dihydrouracil + H2O <=> 3-Ureidopropionate (R02269, EC 3.5.2.2). Catalysed by dihydropyrimidinase: hydA (H9K76_15545), hydA (H9K76_18530).
Step 3: 3-Ureidopropionate => beta-Alanine. 3-Ureidopropionate + H2O <=> beta-Alanine + CO2 + Ammonia (R00905, EC 3.5.1.6). Catalysed by beta-ureidopropionase / N-carbamoyl-L-amino-acid hydrolase: uraD (H9K76_16935), H9K76_18535.
Step 4: New starting compound: Thymine => (R)-5,6-Dihydrothymine. (R)-5,6-Dihydrothymine + NAD+ <=> Thymine + NADH + H+ (R11026, EC 1.3.1.1). Catalysed by dihydropyrimidine dehydrogenase (NAD+) subunit PreT: H9K76_18515; dihydropyrimidine dehydrogenase (NAD+) subunit PreA: preA.
Step 5: (R)-5,6-Dihydrothymine => (R)-3-Ureidoisobutyrate. (R)-5,6-Dihydrothymine + H2O <=> (R)-3-Ureidoisobutyrate (R03055, EC 3.5.2.2). Catalysed by dihydropyrimidinase: hydA.
Step 6: (R)-3-Ureidoisobutyrate => (R)-3-Amino-2-methylpropanoate. (R)-3-Ureidoisobutyrate + H2O <=> (R)-3-Amino-2-methylpropanoate + CO2 + Ammonia (R04666, EC 3.5.1.6). Catalysed by beta-ureidopropionase / N-carbamoyl-L-amino-acid hydrolase: uraD, H9K76_18535.

Reaction sequence 2 (genes listed for only part of it)
Step 1: Pantothenate => D-4'-Phosphopantothenate. Reaction R03018.
Step 2: D-4'-Phosphopantothenate => (R)-4'-Phosphopantothenoyl-L-cysteine. CTP + D-4'-Phosphopantothenate + L-Cysteine <=> CMP + Diphosphate + (R)-4'-Phosphopantothenoyl-L-cysteine (R04231, EC 6.3.2.5). Catalysed by phosphopantothenoylcysteine decarboxylase / phosphopantothenate---cysteine ligase: coaBC (H9K76_05795).
Step 3: (R)-4'-Phosphopantothenoyl-L-cysteine => Pantetheine 4'-phosphate. (R)-4'-Phosphopantothenoyl-L-cysteine <=> Pantetheine 4'-phosphate + CO2 (R03269, EC 4.1.1.36). Catalysed by phosphopantothenoylcysteine decarboxylase / phosphopantothenate---cysteine ligase: coaBC.
Step 4: Pantetheine 4'-phosphate <=> Dephospho-CoA. ATP + Pantetheine 4'-phosphate <=> Diphosphate + Dephospho-CoA (R03035, EC 2.7.7.3). Catalysed by pantetheine-phosphate adenylyltransferase: coaD (H9K76_18755).
Step 5: Dephospho-CoA => CoA. Reaction R00130.

Further reactions
- 3-Methyl-2-oxobutanoic acid => 2-Dehydropantoate. 5,10-Methylenetetrahydrofolate + 3-Methyl-2-oxobutanoic acid + H2O <=> Tetrahydrofolate + 2-Dehydropantoate (R01226, EC 2.1.2.11). Catalysed by 3-methyl-2-oxobutanoate hydroxymethyltransferase: panB (H9K76_18665).
- 3-Aminopropanal => beta-Alanine. 3-Aminopropanal + NAD+ + H2O <=> beta-Alanine + NADH + H+ (R00904, EC 1.2.1.3). Catalysed by aldehyde dehydrogenase (NAD+): H9K76_09725, H9K76_10885.
- Pyruvate => (S)-2-Acetolactate. (S)-2-Acetolactate + CO2 <=> 2 Pyruvate (R00226, EC 2.2.1.6). Catalysed by acetolactate synthase I/II/III large subunit: H9K76_15520; acetolactate synthase I/III small subunit: ilvN (H9K76_08970).
- (S)-2-Acetolactate => (R)-2,3-Dihydroxy-3-methylbutanoate. (R)-2,3-Dihydroxy-3-methylbutanoate + NADP+ <=> (S)-2-Acetolactate + NADPH + H+ (R04439, EC 1.1.1.86). Catalysed by ketol-acid reductoisomerase: ilvC (H9K76_08975).
- (R)-2,3-Dihydroxy-3-methylbutanoate => 3-Methyl-2-oxobutanoic acid. (R)-2,3-Dihydroxy-3-methylbutanoate <=> 3-Methyl-2-oxobutanoic acid + H2O (R04441, EC 4.2.1.9). Catalysed by dihydroxy-acid dehydratase: ilvD (H9K76_09885), ilvD (H9K76_16105).

The pathway described above: Pantothenate and CoA biosynthesis - Diaphorobacter ruginosibacter
KEGG pathway drg00770
Class: Metabolism > Metabolism of cofactors and vitamins

Modules complete in this genome
- Valine/isoleucine biosynthesis, pyruvate => valine / 2-oxobutanoate => isoleucine (M00019)
- Pyrimidine degradation, uracil => beta-alanine, thymine => 3-aminoisobutanoate (M00046)
- Pantothenate biosynthesis, valine/L-aspartate => pantothenate (M00119)
- Coenzyme A biosynthesis, pantothenate => CoA (M00120)
